Riboflavin biosynthesis in Methylosinus trichosporium OB3b

Class: Cofactor biosynthesis. Proteins placed by automatic annotation (unreviewed entries).

Sub-pathway: 2-hydroxy-3-oxobutyl phosphate from D-ribulose 5-phosphate
Step 1 of 1: 3,4-dihydroxy-2-butanone-4-phosphate synthase (EC 4.1.99.12). Genes: ribB (CQW49_18090, A0A2D2D3P8)
  D-ribulose 5-phosphate = (2S)-2-hydroxy-3-oxobutyl phosphate + formate + H(+) [RHEA:18457]

Sub-pathway: 5-amino-6-(D-ribitylamino)uracil from GTP
Step 1 of 4: GTP cyclohydrolase II (EC 3.5.4.25). Genes: ribA (CQW49_22095, A0A2D2D6U3)
  GTP + 4 H2O = 2,5-diamino-6-hydroxy-4-(5-phosphoribosylamino)-pyrimidine + formate + 2 phosphate + 3 H(+) [RHEA:23704]
Step 2 of 4: diaminohydroxyphosphoribosylaminopyrimidine deaminase (EC 3.5.4.26); 5-amino-6-(5-phosphoribosylamino)uracil reductase (EC 1.1.1.193). Genes: ribD (CQW49_19520, A0A2D2D4A8)
  2,5-diamino-6-hydroxy-4-(5-phosphoribosylamino)-pyrimidine + H2O + H(+) = 5-amino-6-(5-phospho-D-ribosylamino)uracil + NH4(+) [RHEA:21868]
  5-amino-6-(5-phospho-D-ribitylamino)uracil + NADP(+) = 5-amino-6-(5-phospho-D-ribosylamino)uracil + NADPH + H(+) [RHEA:17845]

Sub-pathway: riboflavin from 2-hydroxy-3-oxobutyl phosphate and 5-amino-6-(D-ribitylamino)uracil
Step 1 of 2: 6,7-dimethyl-8-ribityllumazine synthase (EC 2.5.1.78). Genes: ribH (CQW49_19510, A0A2D2D4D3)
  (2S)-2-hydroxy-3-oxobutyl phosphate + 5-amino-6-(D-ribitylamino)uracil = 6,7-dimethyl-8-(1-D-ribityl)lumazine + phosphate + 2 H2O + H(+) [RHEA:26152]
